# Protein homeostasis > proteolysis > aspartic-type peptidase activities

Organism: Fragaria vesca
Source: MapMan bin assignment (PLAZA 5.0)

Protein homeostasis > proteolysis > aspartic-type peptidase activities > A1-class protease (Pepsin) (86):
FvH4_1g11181 FvH4_1g11190 FvH4_1g11680 FvH4_1g17040 FvH4_1g21300 FvH4_1g21650 FvH4_1g21841 FvH4_1g25160 FvH4_1g26890 FvH4_1g30150 FvH4_2g00370 FvH4_2g01730 FvH4_2g23780 FvH4_2g24030 FvH4_2g27390 FvH4_2g33420 FvH4_2g41370 FvH4_3g01710 FvH4_3g06400 FvH4_3g11920 FvH4_3g13820 FvH4_3g13830 FvH4_3g23140 FvH4_3g30200 FvH4_3g34990
FvH4_4g07191 FvH4_4g07480 FvH4_4g08280 FvH4_4g12250 FvH4_4g14600 FvH4_4g14640 FvH4_4g14660 FvH4_4g14670 FvH4_4g18660 FvH4_4g21720 FvH4_4g27770 FvH4_4g28140 FvH4_4g37260 FvH4_5g04710 FvH4_5g12520 FvH4_5g18770 FvH4_5g18970 FvH4_5g24370 FvH4_5g35540 FvH4_5g37920 FvH4_5g38920 FvH4_6g00390 FvH4_6g02620 FvH4_6g02640 FvH4_6g02690
FvH4_6g03060 FvH4_6g03100 FvH4_6g03360 FvH4_6g03370 FvH4_6g03894 FvH4_6g04020 FvH4_6g04030 FvH4_6g04040 FvH4_6g04130 FvH4_6g05510 FvH4_6g08191 FvH4_6g08260 FvH4_6g08500 FvH4_6g13380 FvH4_6g15620 FvH4_6g16820 FvH4_6g17290 FvH4_6g18111 FvH4_6g18770 FvH4_6g20050 FvH4_6g24220 FvH4_6g28220 FvH4_6g32460 FvH4_6g38620 FvH4_6g42880
FvH4_6g44450 FvH4_6g45001 FvH4_6g49710 FvH4_7g02560 FvH4_7g03340 FvH4_7g07620 FvH4_7g07650 FvH4_7g07651 FvH4_7g15061 FvH4_7g16670 FvH4_7g22840

Identifier: 19.4.3
Parent bin: Protein homeostasis > proteolysis
Child terms with annotated genes: Protein homeostasis > proteolysis > aspartic-type peptidase activities > A1-class protease (Pepsin) (86)
